Organism: Rattus norvegicus (translated from human by orthology)

Regulation collected from pathway and interaction resources:
1. [this gene product] acts on [this gene product] [HINT, HPRD, HPRD-phos; PMID 18042673, 12202483]
2. Fn1 inhibits [this gene product] [HPRD, Wang; PMID 15161923]
3. Signalling regulators without a cited paper, each activates [this gene product]: A6JN36, Osm, Tgfb1 [Wang]
4. Signalling regulators without a cited paper, each inhibits [this gene product]: Timp3 [Wang]
5. Foxp3 regulates transcription of [this gene product] [HTRIdb; PMID 20554955]
6. Binding partners, no direction known: Serpina1 [HPRD, InnateDB; PMID 16099106]; Serpina3a [HPRD, InnateDB; PMID 16099106]; Serpina3c [HPRD, InnateDB; PMID 16099106]; Serpina3l [HPRD, InnateDB; PMID 16099106]; Serpina3m [HPRD, InnateDB; PMID 16099106]; Serpina3n [HPRD, InnateDB; PMID 16099106]

Target: Adamts4
Identifier: D4A0C5